Acarbose and validamycin biosynthesis - Peribacillus sedimenti
KEGG pathway pesi00525
Organism: Peribacillus sedimenti (Prokaryotes > Bacteria > Bacilli > Peribacillus)
Derived from the reference map by orthology, which does not show that the pathway is active here.
Only part of this genome's gene assignments is listed here.
Class: Metabolism > Biosynthesis of other secondary metabolites

Reactions
dTDP-glucose => dTDP-4-oxo-6-deoxy-D-glucose. dTDP-glucose <=> dTDP-4-oxo-6-deoxy-D-glucose + H2O (R06513, EC 4.2.1.46). Catalysed by dTDP-glucose 4,6-dehydratase: rfbB (V1500_24625).
